Organism: Cardamine hirsuta
Source: MapMan bin assignment (PLAZA 5.0)

Genes assigned to this bin (3):
- CARHR012830
- CARHR074620
- CARHR140850

MapMan bin: Photosynthesis > photorespiration > hydroxypyruvate reductase activities > non-peroxisomal hydroxypyruvate reductase (HPR)
Identifier: 1.3.6.2
Parent bin: Photosynthesis > photorespiration > hydroxypyruvate reductase activities
